# Insect hormone biosynthesis - Plutella xylostella (diamondback moth)
KEGG pathway pxy00981
Organism: Plutella xylostella (diamondback moth) (Eukaryotes > Animals > Insects > Lepidoptera)
Derived from the reference map by orthology, which does not show that the pathway is active here.
Class: Metabolism > Metabolism of terpenoids and polyketides

## Juvenile hormone biosynthesis, insects, farnesyl-PP => juvenile hormone III (module M01047, complete in this genome)
(1) trans,trans-Farnesyl diphosphate => (2E,6E)-Farnesol. trans,trans-Farnesyl diphosphate + 2 H2O <=> (2E,6E)-Farnesol + 2 Orthophosphate (R08144, EC 3.1.3.-). Catalysed by farnesyl diphosphate phosphatase: LOC105383526 (105383526).
(2) (2E,6E)-Farnesol => 2-trans,6-trans-Farnesal. (2E,6E)-Farnesol + NADP+ <=> 2-trans,6-trans-Farnesal + NADPH + H+ (R03264, EC 1.1.1.216). Catalysed by NADP+-dependent farnesol dehydrogenase: 105386204, 105398348, 119692981, 119693070.
(3) 2-trans,6-trans-Farnesal => Farnesoic acid. 2-trans,6-trans-Farnesal + NAD+ + H2O <=> Farnesoic acid + NADH + H+ (R08146, EC 1.2.1.3). Catalysed by aldehyde dehydrogenase (NAD+): 105382838, Aldh (105390940).
(4) Farnesoic acid => Methyl farnesoate. Farnesoic acid + S-Adenosyl-L-methionine <=> Methyl farnesoate + S-Adenosyl-L-homocysteine (R08147, EC 2.1.1.325). Catalysed by juvenile hormone-III synthase: 105388451.
(5) Methyl farnesoate => Juvenile hormone III. Methyl farnesoate + [Reduced NADPH---hemoprotein reductase] + Oxygen <=> Juvenile hormone III + [Oxidized NADPH---hemoprotein reductase] + H2O (R08148, EC 1.14.14.127). Catalysed by methyl farnesoate epoxidase / farnesoate epoxidase: P450 (105393482).
(6) From the product of step 3: Farnesoic acid => Juvenile hormone III acid. Farnesoic acid + [Reduced NADPH---hemoprotein reductase] + Oxygen <=> Juvenile hormone III acid + [Oxidized NADPH---hemoprotein reductase] + H2O (R10925, EC 1.14.14.128). Catalysed by methyl farnesoate epoxidase / farnesoate epoxidase: P450.
(7) Juvenile hormone III acid => Juvenile hormone III. Juvenile hormone III acid + S-Adenosyl-L-methionine <=> Juvenile hormone III + S-Adenosyl-L-homocysteine (R08151, EC 2.1.1.325). Catalysed by juvenile hormone-III synthase: 105388451.

## Molting hormone biosynthesis, insects, 2,22,25-trideoxyecdysone => ecdysone => 20-hydroxyecdysone (module M01013, complete in this genome)
(1) 2,22,25-Trideoxyecdysone <=> 2,22-Dideoxyecdysone (R08133, EC 1.14.-.-). Catalysed by ecdysteroid 25-hydroxylase: phtm (105382422).
(2) 2,22-Dideoxyecdysone => 2-Deoxyecdysone. 2,22-Dideoxyecdysone + Oxygen + 2 Reduced adrenal ferredoxin + 2 H+ <=> 2-Deoxyecdysone + 2 Oxidized adrenal ferredoxin + H2O (R08134, EC 1.14.15.44). Catalysed by 3-dehydro-2,22-dideoxyecdysone 22-hydroxylase: dib (105389853).
(3) 2-Deoxyecdysone <=> Ecdysone (R08135, EC 1.14.-.-). Catalysed by ecdysteroid 2-hydroxylase: sad (105387501).
(4) Ecdysone => 20-Hydroxyecdysone. Ecdysone + Reduced acceptor + Oxygen <=> 20-Hydroxyecdysone + Acceptor + H2O (R02374, EC 1.14.99.22). Catalysed by ecdysone 20-monooxygenase: shd (105393180).

## Further reactions
  Juvenile hormone III acid => (10S)-Juvenile hormone III acid diol. Juvenile hormone III acid + H2O <=> (10S)-Juvenile hormone III acid diol (R08152). Catalysed by juvenile hormone epoxide hydrolase: Jheh-lp1 (105386617), Jheh-lp3 (105389215), 105381870, 105389233, 105389248.
  Juvenile hormone III => (10S)-Juvenile hormone III diol. Juvenile hormone III + H2O <=> (10S)-Juvenile hormone III diol (R08153). Catalysed by juvenile hormone epoxide hydrolase: Jheh-lp1, Jheh-lp3, 105381870, 105389233, 105389248.
  20-Hydroxyecdysone <=> 20,26-Dihydroxyecdysone (R08143, EC 1.14.-.-). Catalysed by 26-hydroxylase: Cyp18a1 (105382421), 105382420.
  Cholesterol => 7-Dehydrocholesterol. Cholesterol + Oxygen + NADH + H+ <=> 7-Dehydrocholesterol + NAD+ + 2 H2O (R11007, EC 1.14.19.21). Catalysed by cholesterol 7-desaturase: nvd (105380845).
  7-Dehydrocholesterol <=> 14alpha-Hydroxy-5beta-cholest-7-ene-3,6-dione (R08132). Catalysed by cytochrome P450 family 307 subfamily A: Cyp307a1 (105380847).
  14alpha-Hydroxy-5beta-cholest-7-ene-3,6-dione <=> 2,22-Dideoxy-3-dehydroecdysone (R08136, EC 1.14.-.-). Catalysed by ecdysteroid 25-hydroxylase: phtm.
  2,22-Dideoxy-3-dehydroecdysone => 3-Dehydro-2-deoxyecdysone. 2,22-Dideoxy-3-dehydroecdysone + Oxygen + 2 Reduced adrenal ferredoxin + 2 H+ <=> 3-Dehydro-2-deoxyecdysone + 2 Oxidized adrenal ferredoxin + H2O (R08138, EC 1.14.15.44). Catalysed by 3-dehydro-2,22-dideoxyecdysone 22-hydroxylase: dib.
  3-Dehydro-2-deoxyecdysone <=> 3-Dehydroecdysone (R08139, EC 1.14.-.-). Catalysed by ecdysteroid 2-hydroxylase: sad.
  Cholesterol => 7-Dehydrocholesterol. Cholesterol + Oxygen + NADPH + H+ <=> 7-Dehydrocholesterol + NADP+ + 2 H2O (R11008, EC 1.14.19.21). Catalysed by cholesterol 7-desaturase: nvd.

## Modules complete in this genome
  Molting hormone biosynthesis, insects, 2,22,25-trideoxyecdysone => ecdysone => 20-hydroxyecdysone (M01013)
  Juvenile hormone biosynthesis, insects, farnesyl-PP => juvenile hormone III (M01047)
